Protein glycosylation in Nesospiza acunhae

Class: Protein modification. Proteins placed by automatic annotation (unreviewed entries).

Member: alpha-1,3-mannosyl-glycoprotein 2-beta-N-acetylglucosaminyltransferase (EC 2.4.1.101). Genes: Mgat1 (NESACU_R15407, A0A7K7RZQ0)
  N(4)-(alpha-D-Man-(1->3)-[alpha-D-Man-(1->3)-[alpha-D-Man-(1->6)]-alpha-D-Man-(1->6)]-beta-D-Man-(1->4)-beta-D-GlcNAc-(1->4)-beta-D-GlcNAc)-L-asparaginyl-[protein] (N-glucan mannose isomer 5A1,2) + UDP-N-acetyl-alpha-D-glucosamine = N(4)-{beta-D-GlcNAc-(1->2)-alpha-D-Man-(1->3)-[alpha-D-Man-(1->3)-[alpha-D-Man-(1->6)]-alpha-D-Man-(1->6)]-beta-D-Man-(1->4)-beta-D-GlcNAc-(1->4)-beta-D-GlcNAc}-L-asparaginyl-[protein] + UDP + H(+) [RHEA:11456]
Member: alpha-1,6-mannosyl-glycoprotein 2-beta-N-acetylglucosaminyltransferase (EC 2.4.1.143). Genes: Mgat2 (NESACU_R15552, A0A7K7S0M3)
  an N(4)-{beta-D-GlcNAc-(1->2)-alpha-D-Man-(1->3)-[alpha-D-Man-(1->6)]-beta-D-Man-(1->4)-beta-D-GlcNAc-(1->4)-beta-D-GlcNAc}-L-asparaginyl-[protein] + UDP-N-acetyl-alpha-D-glucosamine = N(4)-{beta-D-GlcNAc-(1->2)-alpha-D-Man-(1->3)-[beta-D-GlcNAc-(1->2)-alpha-D-Man-(1->6)]-beta-D-Man-(1->4)-beta-D-GlcNAc-(1->4)-beta-D-GlcNAc}-L-asparaginyl-[protein] + UDP + H(+) [RHEA:12941]
Member: glycoprotein 6-alpha-L-fucosyltransferase (EC 2.4.1.68). Genes: Fut8 (NESACU_R11951, A0A7K7RXD0)
  N(4)-{beta-D-GlcNAc-(1->2)-alpha-D-Man-(1->3)-[beta-D-GlcNAc-(1->2)-alpha-D-Man-(1->6)]-beta-D-Man-(1->4)-beta-D-GlcNAc-(1->4)-beta-D-GlcNAc}-L-asparaginyl-[protein] + GDP-beta-L-fucose = an N(4)-{beta-D-GlcNAc-(1->2)-alpha-D-Man-(1->3)-[beta-D-GlcNAc-(1->2)-alpha-D-Man-(1->6)]-beta-D-Man-(1->4)-beta-D-GlcNAc-(1->4)-[alpha-L-Fuc-(1->6)]-beta-D-GlcNAc}-L-asparaginyl-[protein] + GDP + H(+) [RHEA:12985]
Member: UDP-N-acetylglucosamine--dolichyl-phosphate N-acetylglucosaminephosphotransferase (EC 2.7.8.15). Genes: Dpagt1 (NESACU_R05147, A0A7K7RTL3)
  a di-trans,poly-cis-dolichyl phosphate + UDP-N-acetyl-alpha-D-glucosamine = an N-acetyl-alpha-D-glucosaminyl-diphospho-di-trans,poly-cis-dolichol + UMP [RHEA:13289]
Member: dolichyldiphosphatase (EC 3.6.1.43). Genes: Dolpp1 (NESACU_R08229, A0A7K7SEG1)
  a di-trans,poly-cis-dolichyl diphosphate + H2O = a di-trans,poly-cis-dolichyl phosphate + phosphate + H(+) [RHEA:14385]
Member: xylosylprotein 4-beta-galactosyltransferase (EC 2.4.1.133). Genes: B4galt7 (NESACU_R02170, A0A7K7RUF5)
  3-O-(beta-D-xylosyl)-L-seryl-[protein] + UDP-alpha-D-galactose = 3-O-(beta-D-galactosyl-(1->4)-beta-D-xylosyl)-L-seryl-[protein] + UDP + H(+) [RHEA:15297]
Member: N-acetylgalactosaminide beta-1,3-galactosyltransferase (EC 2.4.1.122). Genes: C1galt1 (NESACU_R10677, A0A7K7RWZ9)
  an N-acetyl-alpha-D-galactosaminyl derivative + UDP-alpha-D-galactose = a beta-D-galactosyl-(1->3)-N-acetyl-alpha-D-galactosaminyl derivative + UDP + H(+) [RHEA:15621]
Member: alpha-1,6-mannosyl-glycoprotein 6-beta-N-acetylglucosaminyltransferase (EC 2.4.1.155). Genes: Mgat5b (NESACU_R06133, A0A7K7RMQ0), Mgat5 (NESACU_R03813, A0A7K7RTP6)
  N(4)-{beta-D-GlcNAc-(1->2)-[beta-D-GlcNAc-(1->4)]-alpha-D-Man-(1->3)-[beta-D-GlcNAc-(1->2)-alpha-D-Man-(1->6)]-beta-D-Man-(1->4)-beta-D-GlcNAc-(1->4)-beta-D-GlcNAc}-L-asparaginyl-[protein] + UDP-N-acetyl-alpha-D-glucosamine = N(4)-{beta-D-GlcNAc-(1->2)-[beta-D-GlcNAc-(1->4)]-alpha-D-Man-(1->3)-[beta-D-GlcNAc-(1->2)-[beta-D-GlcNAc-(1->6)]-alpha-D-Man-(1->6)]-beta-D-Man-(1->4)-beta-D-GlcNAc-(1->4)-beta-D-GlcNAc}-L-asparaginyl-[protein] + UDP + H(+) [RHEA:16921]
Member: dolichyl-phosphate-mannose--protein mannosyltransferase (EC 2.4.1.109). Genes: Pomt1 (NESACU_R05478, A0A7K7SGB3)
  a di-trans,poly-cis-dolichyl beta-D-mannosyl phosphate + L-seryl-[protein] = 3-O-(alpha-D-mannosyl)-L-seryl-[protein] + a di-trans,poly-cis-dolichyl phosphate + H(+) [RHEA:17377]
  a di-trans,poly-cis-dolichyl beta-D-mannosyl phosphate + L-threonyl-[protein] = 3-O-(alpha-D-mannosyl)-L-threonyl-[protein] + a di-trans,poly-cis-dolichyl phosphate + H(+) [RHEA:53396]
Member: N-acetyllactosamine synthase (EC 2.4.1.90). Genes: B4galt1 (NESACU_R03912, A0A7K7RNC8), B4galt4 (NESACU_R12529, A0A7K7RSH2), B4galt2 (NESACU_R07606, A0A7K7SDW5)
  N-acetyl-D-glucosamine + UDP-alpha-D-galactose = beta-D-galactosyl-(1->4)-N-acetyl-D-glucosamine + UDP + H(+) [RHEA:17745]
Member: dolichyl-phosphate beta-D-mannosyltransferase (EC 2.4.1.83). Genes: Dpm1 (NESACU_R12068, A0A7K7S865)
  a di-trans,poly-cis-dolichyl phosphate + GDP-alpha-D-mannose = a di-trans,poly-cis-dolichyl beta-D-mannosyl phosphate + GDP [RHEA:21184]
Member: dolichyl-diphosphooligosaccharide--protein glycotransferase (EC 2.4.99.18). Genes: Stt3b (NESACU_R06536, A0A7K7RSC2), Stt3a (NESACU_R10296, A0A7K7SC74)
  a di-trans,poly-cis-dolichyl diphosphooligosaccharide + L-asparaginyl-[protein] = N(4)-(oligosaccharide-(1->4)-N-acetyl-beta-D-glucosaminyl-(1->4)-N-acetyl-beta-D-glucosaminyl)-L-asparaginyl-[protein] + a di-trans,poly-cis-dolichyl diphosphate + H(+) [RHEA:22980]
Member: galactosylgalactosylxylosylprotein 3-beta-glucuronosyltransferase (EC 2.4.1.135). Genes: B3gat1_0 (NESACU_R05753, A0A7K7RA99), B3gat1_1 (NESACU_R12500, A0A7K7RS44), B3gat2 (NESACU_R10586, A0A7K7S6K9)
  3-O-(beta-D-galactosyl-(1->3)-beta-D-galactosyl-(1->4)-beta-D-xylosyl)-L-seryl-[protein] + UDP-alpha-D-glucuronate = 3-O-(beta-D-GlcA-(1->3)-beta-D-Gal-(1->3)-beta-D-Gal-(1->4)-beta-D-Xyl)-L-seryl-[protein] + UDP + H(+) [RHEA:24168]
Member: GDP-Man:Man3GlcNAc2-PP-dolichol alpha-1,2-mannosyltransferase (EC 2.4.1.131). Genes: Alg11 (NESACU_R12160, A0A7K7S4R3)
  an alpha-D-Man-(1->3)-[alpha-D-Man-(1->6)]-beta-D-Man-(1->4)-beta-D-GlcNAc-(1->4)-alpha-D-GlcNAc-diphospho-di-trans,poly-cis-dolichol + 2 GDP-alpha-D-mannose = an alpha-D-Man-(1->2)-alpha-D-Man-(1->2)-alpha-D-Man-(1->3)-[alpha-D-Man-(1->6)]-beta-D-Man-(1->4)-beta-D-GlcNAc-(1->4)-alpha-D-GlcNAc-diphospho-di-trans,poly-cis-dolichol + 2 GDP + 2 H(+) [RHEA:29523]
Member: dolichyl-P-Man:Man5GlcNAc2-PP-dolichol alpha-1,3-mannosyltransferase (EC 2.4.1.258). Genes: Alg3 (NESACU_R09641, A0A7K7RKY6)
  an alpha-D-Man-(1->2)-alpha-D-Man-(1->2)-alpha-D-Man-(1->3)-[alpha-D-Man-(1->6)]-beta-D-Man-(1->4)-beta-D-GlcNAc-(1->4)-alpha-D-GlcNAc-diphospho-di-trans,poly-cis-dolichol + a di-trans,poly-cis-dolichyl beta-D-mannosyl phosphate = an alpha-D-Man-(1->2)-alpha-D-Man-(1->2)-alpha-D-Man-(1->3)-[alpha-D-Man-(1->3)-alpha-D-Man-(1->6)]-beta-D-Man-(1->4)-beta-D-GlcNAc-(1->4)-alpha-D-GlcNAc-diphospho-di-trans,poly-cis-dolichol + a di-trans,poly-cis-dolichyl phosphate + H(+) [RHEA:29527]
Member: dolichyl-P-Man:Man7GlcNAc2-PP-dolichol alpha-1,6-mannosyltransferase (EC 2.4.1.260). Genes: Alg12 (NESACU_R09502, A0A7K7RLM4)
  an alpha-D-Man-(1->2)-alpha-D-Man-(1->2)-alpha-D-Man-(1->3)-[alpha-D-Man-(1->2)-alpha-D-Man-(1->3)-alpha-D-Man-(1->6)]-beta-D-Man-(1->4)-beta-D-GlcNAc-(1->4)-alpha-D-GlcNAc-diphospho-di-trans,poly-cis-dolichol + a di-trans,poly-cis-dolichyl beta-D-mannosyl phosphate = an alpha-D-Man-(1->2)-alpha-D-Man-(1->2)-alpha-D-Man-(1->3)-[alpha-D-Man-(1->2)-alpha-D-Man-(1->3)-[alpha-D-Man-(1->6)]-alpha-D-Man-(1->6)]-beta-D-Man-(1->4)-beta-D-GlcNAc-(1->4)-alpha-D-GlcNAc-diphospho-di-trans,poly-cis-dolichol + a di-trans,poly-cis-dolichyl phosphate + H(+) [RHEA:29535]
Member: dolichyl-P-Glc:Man9GlcNAc2-PP-dolichol alpha-1,3-glucosyltransferase (EC 2.4.1.267). Genes: Alg6 (NESACU_R11936, A0A7K7RDI9)
  an alpha-D-Man-(1->2)-alpha-D-Man-(1->2)-alpha-D-Man-(1->3)-[alpha-D-Man-(1->2)-alpha-D-Man-(1->3)-[alpha-D-Man-(1->2)-alpha-D-Man-(1->6)]-alpha-D-Man-(1->6)]-beta-D-Man-(1->4)-beta-D-GlcNAc-(1->4)-alpha-D-GlcNAc-diphospho-di-trans,poly-cis-dolichol + a di-trans,poly-cis-dolichyl beta-D-glucosyl phosphate = an alpha-D-Glc-(1->3)-alpha-D-Man-(1->2)-alpha-D-Man-(1->2)-alpha-D-Man-(1->3)-[alpha-D-Man-(1->2)-alpha-D-Man-(1->3)-[alpha-D-Man-(1->2)-alpha-D-Man-(1->6)]-alpha-D-Man-(1->6)]-beta-D-Man-(1->4)-beta-D-GlcNAc-(1->4)-alpha-D-GlcNAc-diphospho-di-trans,poly-cis-dolichol + a di-trans,poly-cis-dolichyl phosphate + H(+) [RHEA:30635]
Member: glucosylceramide beta-1,4-galactosyltransferase (EC 2.4.1.274). Genes: B4galt5 (NESACU_R05346, A0A7K7RA19), B4galt6 (NESACU_R11836, A0A7K7RT85)
  a beta-D-glucosyl-(1<->1')-N-acylsphing-4-enine + UDP-alpha-D-galactose = a beta-D-Gal-(1->4)-beta-D-Glc-(1<->1)-Cer(d18:1(4E)) + UDP + H(+) [RHEA:31495]
Member: protein O-mannose beta-1,4-N-acetylglucosaminyltransferase (EC 2.4.1.312). Genes: Pomgnt2 (NESACU_R06522, A0A7K7RS62)
  3-O-(alpha-D-mannosyl)-L-threonyl-[protein] + UDP-N-acetyl-alpha-D-glucosamine = 3-O-(N-acetyl-beta-D-glucosaminyl-(1->4)-alpha-D-mannosyl)-L-threonyl-[protein] + UDP + H(+) [RHEA:37663]
Member: polypeptide N-acetylgalactosaminyltransferase (EC 2.4.1.41). Genes: Galnt3 (NESACU_R03176, A0A7K7RC55), Galnt16 (NESACU_R03492, A0A7K7RI20), Galnt11 (NESACU_R11825, A0A7K7RS27), Galnt7 (NESACU_R00879, A0A7K7RV94), Galntl6 (NESACU_R00875, A0A7K7RVG0), Galnt6 (NESACU_R02422, A0A7K7RZQ4)
  L-threonyl-[protein] + UDP-N-acetyl-alpha-D-galactosamine = a 3-O-[N-acetyl-alpha-D-galactosaminyl]-L-threonyl-[protein] + UDP + H(+) [RHEA:52424]
  L-seryl-[protein] + UDP-N-acetyl-alpha-D-galactosamine = a 3-O-[N-acetyl-alpha-D-galactosaminyl]-L-seryl-[protein] + UDP + H(+) [RHEA:23956]
Member: ditrans,polycis-polyprenyl diphosphate synthase [(2E,6E)-farnesyl diphosphate specific] (EC 2.5.1.87). Genes: Nus1 (NESACU_R13251, A0A7K7S1P0)
  n isopentenyl diphosphate + (2E,6E)-farnesyl diphosphate = a di-trans,poly-cis-polyprenyl diphosphate + n diphosphate [RHEA:53008]
Member: D-ribitol-5-phosphate cytidylyltransferase (EC 2.7.7.40). Genes: Ispd (NESACU_R02511, A0A7K7RXI1)
  D-ribose 5-phosphate + CTP + H(+) = CDP-D-ribose + diphosphate [RHEA:53872]
  D-ribulose 5-phosphate + CTP + H(+) = CDP-D-ribulose + diphosphate [RHEA:53612]
  D-ribitol 5-phosphate + CTP + H(+) = CDP-L-ribitol + diphosphate [RHEA:12456]
Member. Genes: Pomgnt1 (NESACU_R06561, A0A7K7S614)
  3-O-(alpha-D-mannosyl)-L-threonyl-[protein] + UDP-N-acetyl-alpha-D-glucosamine = 3-O-(N-acetyl-beta-D-glucosaminyl-(1->2)-alpha-D-mannosyl)-L-threonyl-[protein] + UDP + H(+) [RHEA:54128]
Member. Genes: Fut7 (NESACU_R10249, A0A7K7RFT7)
  an N-acetyl-alpha-neuraminyl-(2->3)-beta-D-galactosyl-(1->4)-N-acetyl-beta-D-glucosaminyl derivative + GDP-beta-L-fucose = an alpha-Neu5Ac-(2->3)-beta-D-Gal-(1->4)-[alpha-L-Fuc-(1->3)]-beta-D-GlcNAc derivative + GDP + H(+) [RHEA:56076]
Member: 4-galactosyl-N-acetylglucosaminide 3-alpha-L-fucosyltransferase (EC 2.4.1.152). Genes: Fut9_1 (NESACU_R15432, A0A7K7RMA2)
  an N-acetyl-alpha-neuraminyl-(2->3)-beta-D-galactosyl-(1->4)-N-acetyl-beta-D-glucosaminyl derivative + GDP-beta-L-fucose = an alpha-Neu5Ac-(2->3)-beta-D-Gal-(1->4)-[alpha-L-Fuc-(1->3)]-beta-D-GlcNAc derivative + GDP + H(+) [RHEA:56076]
  a beta-D-galactosyl-(1->4)-N-acetyl-beta-D-glucosaminyl derivative + GDP-beta-L-fucose = a beta-D-galactosyl-(1->4)-[alpha-L-fucosyl-(1->3)]-N-acetyl-beta-D-glucosaminyl derivative + GDP + H(+) [RHEA:14257]
  a neolactoside nLc4Cer + GDP-beta-L-fucose = a neolactoside III(3)-alpha-Fuc-nLc4Cer + GDP + H(+) [RHEA:48376]
  an alpha-Neu5Ac-(2->3)-beta-D-Gal-(1->4)-beta-D-GlcNAc-(1->3)-beta-D-Gal-(1->4)-beta-D-GlcNAc derivative + GDP-beta-L-fucose = an alpha-Neu5Ac-(2->3)-beta-D-Gal-(1->4)-beta-D-GlcNAc-(1->3)-beta-D-Gal-(1->4)-[alpha-L-Fuc-(1->3)]-beta-D-GlcNAc derivative + GDP + H(+) [RHEA:68044]
  alpha-N-glycoloylneuraminosyl-(2->3)-beta-D-galactosyl-(1->4)-N-acetyl-beta-D-glucosaminyl-(1->3)-beta-D-galactosyl-(1->4)-N-acetyl-beta-D-glucosaminyl-(1->3)-beta-D-galactosyl-(1->4)-beta-D-glucosyl-(1<->1')-ceramide + GDP-beta-L-fucose = alpha-N-glycoloylneuraminosyl-(2->3)-beta-D-galactosyl-(1->4)-N-acetyl-beta-D-glucosaminyl-(1->3)-beta-D-galactosyl-(1->4)-[alpha-L-fucosyl-(1->3)]-N-acetyl-beta-D-glucosaminyl-(1->3)-beta-D-galactosyl-(1->4)-beta-D-glucosyl-(1<->1')-ceramide + GDP + H(+) [RHEA:48388]
  an alpha-L-Fuc-(1->2)-beta-D-Gal-(1->4)-beta-D-GlcNAc derivative + GDP-beta-L-fucose = an alpha-L-Fuc-(1->2)-beta-D-Gal-(1->4)-[alpha-L-Fuc-(1->3)]-beta-D-GlcNAc derivative + GDP + H(+) [RHEA:77191]
  beta-D-Gal-(1->4)-beta-D-GlcNAc-(1->3)-beta-D-Gal-(1->4)-D-Glc + GDP-beta-L-fucose = beta-D-Gal-(1->4)-[alpha-L-Fuc-(1->3)]-beta-D-GlcNAc-(1->3)-beta-D-Gal-(1->4)-D-Glc + GDP + H(+) [RHEA:77187]
  alpha-D-galactosyl-(1->3)-beta-D-galactosyl-(1->4)-N-acetyl-beta-D-glucosaminyl-(1->3)-beta-D-galactosyl-(1->4)-beta-D-glucosyl-(1<->1')-ceramide + GDP-beta-L-fucose = a neolactoside IV(3)-alpha-Gal,III(3)-alpha-Fuc-nLc4Cer + GDP + H(+) [RHEA:48380]
Member: 4-galactosyl-N-acetylglucosaminide 3-alpha-L-fucosyltransferase (EC 2.4.1.152). Genes: Fut9_0 (NESACU_R15448, A0A7K7RIR1)
  an N-acetyl-alpha-neuraminyl-(2->3)-beta-D-galactosyl-(1->4)-N-acetyl-beta-D-glucosaminyl derivative + GDP-beta-L-fucose = an alpha-Neu5Ac-(2->3)-beta-D-Gal-(1->4)-[alpha-L-Fuc-(1->3)]-beta-D-GlcNAc derivative + GDP + H(+) [RHEA:56076]
  a beta-D-galactosyl-(1->4)-N-acetyl-beta-D-glucosaminyl derivative + GDP-beta-L-fucose = a beta-D-galactosyl-(1->4)-[alpha-L-fucosyl-(1->3)]-N-acetyl-beta-D-glucosaminyl derivative + GDP + H(+) [RHEA:14257]
  a neolactoside nLc4Cer + GDP-beta-L-fucose = a neolactoside III(3)-alpha-Fuc-nLc4Cer + GDP + H(+) [RHEA:48376]
  an alpha-Neu5Ac-(2->3)-beta-D-Gal-(1->4)-beta-D-GlcNAc-(1->3)-beta-D-Gal-(1->4)-beta-D-GlcNAc derivative + GDP-beta-L-fucose = an alpha-Neu5Ac-(2->3)-beta-D-Gal-(1->4)-beta-D-GlcNAc-(1->3)-beta-D-Gal-(1->4)-[alpha-L-Fuc-(1->3)]-beta-D-GlcNAc derivative + GDP + H(+) [RHEA:68044]
  beta-D-Gal-(1->4)-beta-D-GlcNAc-(1->3)-beta-D-Gal-(1->4)-D-Glc + GDP-beta-L-fucose = beta-D-Gal-(1->4)-[alpha-L-Fuc-(1->3)]-beta-D-GlcNAc-(1->3)-beta-D-Gal-(1->4)-D-Glc + GDP + H(+) [RHEA:77187]
  an alpha-L-Fuc-(1->2)-beta-D-Gal-(1->4)-beta-D-GlcNAc derivative + GDP-beta-L-fucose = an alpha-L-Fuc-(1->2)-beta-D-Gal-(1->4)-[alpha-L-Fuc-(1->3)]-beta-D-GlcNAc derivative + GDP + H(+) [RHEA:77191]
  alpha-N-glycoloylneuraminosyl-(2->3)-beta-D-galactosyl-(1->4)-N-acetyl-beta-D-glucosaminyl-(1->3)-beta-D-galactosyl-(1->4)-N-acetyl-beta-D-glucosaminyl-(1->3)-beta-D-galactosyl-(1->4)-beta-D-glucosyl-(1<->1')-ceramide + GDP-beta-L-fucose = alpha-N-glycoloylneuraminosyl-(2->3)-beta-D-galactosyl-(1->4)-N-acetyl-beta-D-glucosaminyl-(1->3)-beta-D-galactosyl-(1->4)-[alpha-L-fucosyl-(1->3)]-N-acetyl-beta-D-glucosaminyl-(1->3)-beta-D-galactosyl-(1->4)-beta-D-glucosyl-(1<->1')-ceramide + GDP + H(+) [RHEA:48388]
  alpha-D-galactosyl-(1->3)-beta-D-galactosyl-(1->4)-N-acetyl-beta-D-glucosaminyl-(1->3)-beta-D-galactosyl-(1->4)-beta-D-glucosyl-(1<->1')-ceramide + GDP-beta-L-fucose = a neolactoside IV(3)-alpha-Gal,III(3)-alpha-Fuc-nLc4Cer + GDP + H(+) [RHEA:48380]
Member. Genes: Uggt1 (NESACU_R09136, A0A7K7SCK8)
  N(4)-(alpha-D-Man-(1->2)-alpha-D-Man-(1->2)-alpha-D-Man-(1->3)-[alpha-D-Man-(1->2)-alpha-D-Man-(1->3)-[alpha-D-Man-(1->2)-alpha-D-Man-(1->6)]-alpha-D-Man-(1->6)]-beta-D-Man-(1->4)-beta-D-GlcNAc-(1->4)-beta-D-GlcNAc)-L-asparaginyl-[protein] (N-glucan mannose isomer 9A1,2,3B1,2,3) + UDP-alpha-D-glucose = N(4)-(alpha-D-Glc-(1->3)-alpha-D-Man-(1->2)-alpha-D-Man-(1->2)-alpha-D-Man-(1->3)-[alpha-D-Man-(1->2)-alpha-D-Man-(1->3)-[alpha-D-Man-(1->2)-alpha-D-Man-(1->6)]-alpha-D-Man-(1->6)]-beta-D-Man-(1->4)-beta-D-GlcNAc-(1->4)-beta-D-GlcNAc)-L-asparaginyl-[protein] + UDP + H(+) [RHEA:61304]
Member: peptide-O-fucosyltransferase (EC 2.4.1.221). Genes: Fut10 (NESACU_R09853, A0A7K7RAW6), Fut11 (NESACU_R14118, A0A7K7RWU0)
  L-threonyl-[protein] + GDP-beta-L-fucose = 3-O-(alpha-L-fucosyl)-L-threonyl-[protein] + GDP + H(+) [RHEA:70491]
  L-seryl-[protein] + GDP-beta-L-fucose = 3-O-(alpha-L-fucosyl)-L-seryl-[protein] + GDP + H(+) [RHEA:63644]
Member: polyprenal reductase (EC 1.3.1.94); 3-oxo-5alpha-steroid 4-dehydrogenase (NADP(+)) (EC 1.3.1.22). Genes: Srd5a3 (NESACU_R04606, A0A7K7SEJ8)
  a di-trans,poly-cis-dolichal + NADP(+) = a di-trans,poly-cis-polyprenal + NADPH + H(+) [RHEA:80727]
  17beta-hydroxy-5alpha-androstan-3-one + NADP(+) = testosterone + NADPH + H(+) [RHEA:50820]
  a 3-oxo-5alpha-steroid + NADP(+) = a 3-oxo-Delta(4)-steroid + NADPH + H(+) [RHEA:54384]
  androst-4-ene-3,17-dione + NADPH + H(+) = 5alpha-androstan-3,17-dione + NADP(+) [RHEA:50816]
Other members. Genes: Ext1 (NESACU_R11659, A0A7K7RBD8), Alg8 (NESACU_R04016, A0A7K7RDX7), Tusc3 (NESACU_R11253, A0A7K7REJ6), Rpn2 (NESACU_R11611, A0A7K7RF31), Galnt13 (NESACU_R12939, A0A7K7RGQ6), Galnt4 (NESACU_R15631, A0A7K7RK56), Tmtc3 (NESACU_R07634, A0A7K7RK58), Ogt (NESACU_R03325, A0A7K7RNV9), Alg9 (NESACU_R04342, A0A7K7RPM8), Pomt2 (NESACU_R01748, A0A7K7RQB3), B4galt3_0 (NESACU_R12499, A0A7K7RRZ4), Galnt1 (NESACU_R01310, A0A7K7RSY7), Rpn1 (NESACU_R00221, A0A7K7RT74), Galnt9 (NESACU_R09742, A0A7K7RTL7), Galnt17 (NESACU_R07696, A0A7K7RUX4), Dpm3 (NESACU_R15418, A0A7K7RWV0), Magt1 (NESACU_R01293, A0A7K7S305), Dpm2 (NESACU_R00778, A0A7K7S3E5), Dad1 (NESACU_R09266, A0A7K7S5B7), Ddost (NESACU_R12968, A0A7K7S740), Tmtc1 (NESACU_R02750, A0A7K7S9Z7), Tmtc2 (NESACU_R03010, A0A7K7SCW9)
